A KEGG organism pathway
Organism: Secondary endosymbiont of Ctenarytaina eucalypti (Prokaryotes > Bacteria > Enterobacteria > unclassified aphid symbionts)
Derived from the reference map by orthology, which does not show that the pathway is active here.

Reaction sequence 1:
1) Pyruvate + Thiamin diphosphate => 2-(alpha-Hydroxyethyl)thiamine diphosphate. Pyruvate + Thiamin diphosphate <=> 2-(alpha-Hydroxyethyl)thiamine diphosphate + CO2 (R00014, EC 1.2.4.1). Catalysed by pyruvate dehydrogenase E1 component: A359_05640.
2) 2-(alpha-Hydroxyethyl)thiamine diphosphate + Enzyme N6-(lipoyl)lysine <=> [Dihydrolipoyllysine-residue acetyltransferase] S-acetyldihydrolipoyllysine + Thiamin diphosphate (R03270, EC 1.2.4.1). Catalysed by pyruvate dehydrogenase E1 component: A359_05640.
3) [Dihydrolipoyllysine-residue acetyltransferase] S-acetyldihydrolipoyllysine <=> Acetyl-CoA + Enzyme N6-(dihydrolipoyl)lysine. Acetyl-CoA + Enzyme N6-(dihydrolipoyl)lysine <=> CoA + [Dihydrolipoyllysine-residue acetyltransferase] S-acetyldihydrolipoyllysine (R02569, EC 2.3.1.12). Catalysed by pyruvate dehydrogenase E2 component (dihydrolipoyllysine-residue acetyltransferase): A359_05650.
Alternative to steps 1-3: Pyruvate => Acetyl-CoA. Pyruvate + CoA + NAD+ <=> Acetyl-CoA + CO2 + NADH + H+ (R00209, EC 1.2.1.104). Catalysed by pyruvate dehydrogenase E1 component: A359_05640; dihydrolipoyl dehydrogenase: A359_05660; pyruvate dehydrogenase E2 component (dihydrolipoyllysine-residue acetyltransferase): A359_05650.
4) Enzyme N6-(dihydrolipoyl)lysine <=> Enzyme N6-(lipoyl)lysine. Enzyme N6-(dihydrolipoyl)lysine + NAD+ <=> Enzyme N6-(lipoyl)lysine + NADH + H+ (R07618, EC 1.8.1.4). Catalysed by dihydrolipoyl dehydrogenase: A359_05660.

Reaction sequence 2:
1) Acetyl-CoA <=> Acetyl phosphate. Acetyl-CoA + Orthophosphate <=> CoA + Acetyl phosphate (R00230, EC 2.3.1.8). Catalysed by phosphate acetyltransferase: A359_00750.
2) Acetyl phosphate <=> Acetate. ATP + Acetate <=> ADP + Acetyl phosphate (R00315, EC 2.7.2.1). Catalysed by acetate kinase: A359_00760.

Further reactions:
Phosphoenolpyruvate => Pyruvate. ATP + Pyruvate <=> ADP + Phosphoenolpyruvate (R00200, EC 2.7.1.40). Catalysed by pyruvate kinase: A359_07850.
Acetyl-CoA => Malonyl-CoA. ATP + Acetyl-CoA + HCO3- <=> ADP + Orthophosphate + Malonyl-CoA (R00742, EC 6.4.1.2). Catalysed by acetyl-CoA carboxylase, biotin carboxylase subunit: A359_00550; acetyl-CoA carboxylase carboxyl transferase subunit alpha: A359_09530; acetyl-CoA carboxylase carboxyl transferase subunit beta: A359_06130; acetyl-CoA carboxylase biotin carboxyl carrier protein: A359_00540.
Phosphoenolpyruvate => Pyruvate. Nucleoside triphosphate + Pyruvate <=> NDP + Phosphoenolpyruvate (R02320, EC 2.7.1.40). Catalysed by pyruvate kinase: A359_07850.
(R)-S-Lactoylglutathione => (R)-Lactate. (R)-S-Lactoylglutathione + H2O <=> Glutathione + (R)-Lactate (R01736, EC 3.1.2.6). Catalysed by hydroxyacylglutathione hydrolase: A359_01720, A359_02140.

This pathway is Pyruvate metabolism - Secondary endosymbiont of Ctenarytaina eucalypti.
KEGG pathway sect00620
Class: Metabolism > Carbohydrate metabolism

Modules complete in this genome:
Phosphate acetyltransferase-acetate kinase pathway, acetyl-CoA => acetate (M00579)
Pyruvate oxidation, pyruvate => acetyl-CoA (M00307)
